A KEGG organism pathway
Organism: Microbacterium arborescens (Prokaryotes > Bacteria > Actinomycetota > Microbacterium)
Projected from a reference pathway through KEGG orthologs, so not all of it need apply to this organism.

[Reaction sequence 1]
Step 1: D-Glyceraldehyde 3-phosphate + Pyruvate <=> 1-Deoxy-D-xylulose 5-phosphate. Pyruvate + D-Glyceraldehyde 3-phosphate <=> 1-Deoxy-D-xylulose 5-phosphate + CO2 (R05636, EC 2.2.1.7). Catalysed by 1-deoxy-D-xylulose-5-phosphate synthase: dxs (QUC20_06570).
Step 2: 1-Deoxy-D-xylulose 5-phosphate => 2-C-Methyl-D-erythritol 4-phosphate. 2-C-Methyl-D-erythritol 4-phosphate + NADP+ <=> 1-Deoxy-D-xylulose 5-phosphate + NADPH + H+ (R05688, EC 1.1.1.267). Catalysed by 1-deoxy-D-xylulose-5-phosphate reductoisomerase: dxr (QUC20_11250).
Step 3: 2-C-Methyl-D-erythritol 4-phosphate => 4-(Cytidine 5'-diphospho)-2-C-methyl-D-erythritol. 2-C-Methyl-D-erythritol 4-phosphate + CTP <=> 4-(Cytidine 5'-diphospho)-2-C-methyl-D-erythritol + Diphosphate (R05633, EC 2.7.7.60). Catalysed by 2-C-methyl-D-erythritol 4-phosphate cytidylyltransferase / 2-C-methyl-D-erythritol 2,4-cyclodiphosphate synthase: ispD (QUC20_10510).
Step 4: 4-(Cytidine 5'-diphospho)-2-C-methyl-D-erythritol => 2-Phospho-4-(cytidine 5'-diphospho)-2-C-methyl-D-erythritol. 4-(Cytidine 5'-diphospho)-2-C-methyl-D-erythritol + ATP <=> 2-Phospho-4-(cytidine 5'-diphospho)-2-C-methyl-D-erythritol + ADP (R05634, EC 2.7.1.148). Catalysed by 4-diphosphocytidyl-2-C-methyl-D-erythritol kinase: QUC20_09455.
Step 5: 2-Phospho-4-(cytidine 5'-diphospho)-2-C-methyl-D-erythritol => 2-C-Methyl-D-erythritol 2,4-cyclodiphosphate. 2-Phospho-4-(cytidine 5'-diphospho)-2-C-methyl-D-erythritol <=> 2-C-Methyl-D-erythritol 2,4-cyclodiphosphate + CMP (R05637, EC 4.6.1.12). Catalysed by 2-C-methyl-D-erythritol 4-phosphate cytidylyltransferase / 2-C-methyl-D-erythritol 2,4-cyclodiphosphate synthase: ispD.
Step 6: 2-C-Methyl-D-erythritol 2,4-cyclodiphosphate => 1-Hydroxy-2-methyl-2-butenyl 4-diphosphate. 2-C-Methyl-D-erythritol 2,4-cyclodiphosphate + 2 Reduced ferredoxin <=> 1-Hydroxy-2-methyl-2-butenyl 4-diphosphate + H2O + 2 Oxidized ferredoxin (R08689, EC 1.17.7.1). Catalysed by (E)-4-hydroxy-3-methylbut-2-enyl-diphosphate synthase: ispG (QUC20_11210). Alternatively: 1-Hydroxy-2-methyl-2-butenyl 4-diphosphate + H2O + Oxidized flavodoxin <=> 2-C-Methyl-D-erythritol 2,4-cyclodiphosphate + Reduced flavodoxin (R10859, EC 1.17.7.3). Catalysed by (E)-4-hydroxy-3-methylbut-2-enyl-diphosphate synthase: ispG.
Step 7: 1-Hydroxy-2-methyl-2-butenyl 4-diphosphate => Isopentenyl diphosphate. 1-Hydroxy-2-methyl-2-butenyl 4-diphosphate + 2 Reduced ferredoxin + 2 H+ <=> Isopentenyl diphosphate + 2 Oxidized ferredoxin + H2O (R05884, EC 1.17.7.4). Catalysed by 4-hydroxy-3-methylbut-2-en-1-yl diphosphate reductase: QUC20_09125.
Step 8: Isopentenyl diphosphate <=> Dimethylallyl diphosphate (R01123, EC 5.3.3.2). Catalysed by isopentenyl-diphosphate Delta-isomerase: fni (QUC20_08705).

[Reaction sequence 2]
Step 1: Acetyl-CoA <=> Acetoacetyl-CoA. 2 Acetyl-CoA <=> CoA + Acetoacetyl-CoA (R00238, EC 2.3.1.9). Catalysed by acetyl-CoA C-acetyltransferase: QUC20_07150.
Step 2: Acetoacetyl-CoA + Acetyl-CoA => (S)-3-Hydroxy-3-methylglutaryl-CoA. (S)-3-Hydroxy-3-methylglutaryl-CoA + CoA <=> Acetyl-CoA + H2O + Acetoacetyl-CoA (R01978, EC 2.3.3.10). Catalysed by hydroxymethylglutaryl-CoA synthase: QUC20_08715.
Step 3: (S)-3-Hydroxy-3-methylglutaryl-CoA => (R)-Mevalonate. (R)-Mevalonate + CoA + 2 NADP+ <=> (S)-3-Hydroxy-3-methylglutaryl-CoA + 2 NADPH + 2 H+ (R02082, EC 1.1.1.34). Catalysed by hydroxymethylglutaryl-CoA reductase (NADPH): QUC20_08710.
Step 4: (R)-Mevalonate => (R)-5-Phosphomevalonate. ATP + (R)-Mevalonate <=> ADP + (R)-5-Phosphomevalonate (R02245, EC 2.7.1.36). Catalysed by mevalonate kinase: mvk (QUC20_08690).
Step 5: (R)-5-Phosphomevalonate => (R)-5-Diphosphomevalonate. ATP + (R)-5-Phosphomevalonate <=> ADP + (R)-5-Diphosphomevalonate (R03245, EC 2.7.4.2). Catalysed by phosphomevalonate kinase: QUC20_08700.
Step 6: (R)-5-Diphosphomevalonate => Isopentenyl diphosphate. ATP + (R)-5-Diphosphomevalonate <=> ADP + Orthophosphate + Isopentenyl diphosphate + CO2 (R01121, EC 4.1.1.33). Catalysed by diphosphomevalonate decarboxylase: mvaD (QUC20_08695).
Step 7: Isopentenyl diphosphate <=> Dimethylallyl diphosphate. Reaction R01123 (fni), as in step 8 of reaction sequence 1.

[Reaction sequence 3]
Step 1: Dimethylallyl diphosphate + Isopentenyl diphosphate => Geranyl diphosphate. Dimethylallyl diphosphate + Isopentenyl diphosphate <=> Diphosphate + Geranyl diphosphate (R01658, EC 2.5.1.1). Catalysed by geranylgeranyl diphosphate synthase, type I: QUC20_05795; geranylgeranyl diphosphate synthase, type II: QUC20_06880.
Step 2: Geranyl diphosphate + Isopentenyl diphosphate => trans,trans-Farnesyl diphosphate. Geranyl diphosphate + Isopentenyl diphosphate <=> Diphosphate + trans,trans-Farnesyl diphosphate (R02003, EC 2.5.1.10). Catalysed by geranylgeranyl diphosphate synthase, type I: QUC20_05795; geranylgeranyl diphosphate synthase, type II: QUC20_06880.
Step 3: trans,trans-Farnesyl diphosphate + Isopentenyl diphosphate => Geranylgeranyl diphosphate. trans,trans-Farnesyl diphosphate + Isopentenyl diphosphate <=> Diphosphate + Geranylgeranyl diphosphate (R02061, EC 2.5.1.29). Catalysed by geranylgeranyl diphosphate synthase, type I: QUC20_05795; geranylgeranyl diphosphate synthase, type II: QUC20_06880.

[Further reactions]
  Geranyl diphosphate + Isopentenyl diphosphate => 2-cis,6-trans-Farnesyl diphosphate. Geranyl diphosphate + Isopentenyl diphosphate <=> 2-cis,6-trans-Farnesyl diphosphate + Diphosphate (R08528, EC 2.5.1.68). Catalysed by short-chain Z-isoprenyl diphosphate synthase: QUC20_09170.
  1-Hydroxy-2-methyl-2-butenyl 4-diphosphate => Dimethylallyl diphosphate. Dimethylallyl diphosphate + 2 Oxidized ferredoxin + H2O <=> 1-Hydroxy-2-methyl-2-butenyl 4-diphosphate + 2 Reduced ferredoxin + 2 H+ (R08210, EC 1.17.7.4). Catalysed by 4-hydroxy-3-methylbut-2-en-1-yl diphosphate reductase: QUC20_09125.
  trans,trans-Farnesyl diphosphate => di-trans,poly-cis-Undecaprenyl diphosphate. trans,trans-Farnesyl diphosphate + 8 Isopentenyl diphosphate <=> di-trans,poly-cis-Undecaprenyl diphosphate + 8 Diphosphate (R06447, EC 2.5.1.31). Catalysed by undecaprenyl diphosphate synthase: QUC20_06280.

Name of this pathway: Terpenoid backbone biosynthesis - Microbacterium arborescens
KEGG pathway mark00900
Class: Metabolism > Metabolism of terpenoids and polyketides

[Modules complete in this genome]
  C10-C20 isoprenoid biosynthesis, bacteria (M00364)
  C10-C20 isoprenoid biosynthesis, archaea (M00365)
  C5 isoprenoid biosynthesis, mevalonate pathway (M00095)
  C5 isoprenoid biosynthesis, non-mevalonate pathway (M00096)
